Pspc1
Organism: Mus musculus (translated from human by orthology)
Identifier: Q8R326
Protein name: Paraspeckle component 1

Regulation collected from pathway and interaction resources:
- Atm (Serine-protein kinase ATM) acts on Pspc1 [SPIKE; PMID 17525332]
- Signalling regulators without a cited paper, each activates Pspc1: Camkk1, Cdk7, Gsk3b, Tgfbr2, Wee1 [PhosphoNetworks, Wang]; Pak6, Tbk1 [Wang]
- Binding partners, no direction known: Lrif1 [HPRD, SPIKE; PMID 16169070]; Nono [DIP, HINT, HPRD, HuRI, IntAct, SPIKE; PMID 22416126, 16148043, 33961781, 35271311, 16169070, 25416956, 32296183]; Pspc1 [DIP, HINT; PMID 22416126]; Sfpq [HINT, HPRD, IntAct, SPIKE; PMID 29530979, 33961781, 35271311, 15140795, 16148043]; Wbp4 [DOMINO, SPIKE; PMID 16055720]